CDP-diacylglycerol biosynthesis in Edaphobacter modestus

Class: Phospholipid metabolism. Proteins placed by automatic annotation (unreviewed entries).

Sub-pathway: CDP-diacylglycerol from sn-glycerol 3-phosphate
Step 3 of 3: phosphatidate cytidylyltransferase (EC 2.7.7.41). Genes: BDD14_1978 (A0A4Q7YTB5)
  a 1,2-diacyl-sn-glycero-3-phosphate + CTP + H(+) = a CDP-1,2-diacyl-sn-glycerol + diphosphate [RHEA:16229]
